IMP biosynthesis via salvage pathway in Bacillus gaemokensis

Class: Purine metabolism. Proteins placed by automatic annotation (unreviewed entries).

Sub-pathway: IMP from hypoxanthine
Step 1 of 1: hypoxanthine phosphoribosyltransferase (EC 2.4.2.8). Genes: BAGA_28640 (A0A073K4W3), BAGA_14545 (A0A073K909)
  IMP + diphosphate = hypoxanthine + 5-phospho-alpha-D-ribose 1-diphosphate [RHEA:17973]
  GMP + diphosphate = guanine + 5-phospho-alpha-D-ribose 1-diphosphate [RHEA:25424]
